Glutathione metabolism in Mytilinidion resinicola

Class: Sulfur metabolism. Proteins placed by automatic annotation (unreviewed entries).

Member: glutathione gamma-glutamate hydrolase (EC 3.4.19.13); gamma-glutamyltransferase (EC 2.3.2.2). Genes: BDZ99DRAFT_447519 (A0A6A6YF22)
  glutathione + H2O = L-cysteinylglycine + L-glutamate [RHEA:28807]
  an S-substituted glutathione + H2O = an S-substituted L-cysteinylglycine + L-glutamate [RHEA:59468]
  an N-terminal (5-L-glutamyl)-[peptide] + an alpha-amino acid = 5-L-glutamyl amino acid + an N-terminal L-alpha-aminoacyl-[peptide] [RHEA:23904]
Member: glutathione gamma-glutamate hydrolase (EC 3.4.19.13); gamma-glutamyltransferase (EC 2.3.2.2). Genes: BDZ99DRAFT_498341 (A0A6A6YNL4)
  an S-substituted glutathione + H2O = an S-substituted L-cysteinylglycine + L-glutamate [RHEA:59468]
  glutathione + H2O = L-cysteinylglycine + L-glutamate [RHEA:28807]
  an N-terminal (5-L-glutamyl)-[peptide] + an alpha-amino acid = 5-L-glutamyl amino acid + an N-terminal L-alpha-aminoacyl-[peptide] [RHEA:23904]
Other members. Genes: BDZ99DRAFT_507013 (A0A6A6Z120)
